WASHC3: predicted functional interactions
Reactome functional interaction network. Organism: Homo sapiens.

- WASHC3 has a predicted functional interaction (classifier score) with WASHC1 (0.91).